Pyrimidine metabolism - Flammeovirga pectinis
KEGG pathway fll00240
Organism: Flammeovirga pectinis (Prokaryotes > Bacteria > Bacteroidota > Flammeovirga)
Projected from a reference pathway through KEGG orthologs, so not all of it need apply to this organism.
Only part of this genome's gene assignments is listed here.
Class: Metabolism > Nucleotide metabolism

## Reactions
L-Glutamine => Carbamoyl phosphate. 2 ATP + L-Glutamine + HCO3- + H2O <=> 2 ADP + Orthophosphate + L-Glutamate + Carbamoyl phosphate (R00575, EC 6.3.5.5). Catalysed by carbamoyl-phosphate synthase large subunit: EI427_10075.
Orotidine 5'-phosphate => UMP. Orotidine 5'-phosphate <=> UMP + CO2 (R00965, EC 4.1.1.23). Catalysed by orotidine-5'-phosphate decarboxylase: pyrF (EI427_04895).
3-Oxopropanoate => 3-Hydroxypropanoate. 3-Hydroxypropanoate + NADP+ <=> 3-Oxopropanoate + NADPH + H+ (R09289, EC 1.1.1.-). Catalysed by 3-hydroxy acid dehydrogenase / malonic semialdehyde reductase: EI427_02480.
UMP <=> UDP. ATP + UMP <=> ADP + UDP (R00158, EC 2.7.4.22). Catalysed by uridylate kinase: EI427_13245.
Uracil => UMP. UMP + Diphosphate <=> Uracil + 5-Phospho-alpha-D-ribose 1-diphosphate (R00966, EC 2.4.2.9). Catalysed by uracil phosphoribosyltransferase: EI427_01530; pyrimidine operon attenuation protein / uracil phosphoribosyltransferase: pyrR (EI427_08385), EI427_19175.
UMP => Uridine. UMP + H2O <=> Uridine + Orthophosphate (R00963, EC 3.1.3.5). Catalysed by 5'-nucleotidase: EI427_21450; 5'/3'-nucleotidase: surE (EI427_07800).
dUMP => Deoxyuridine. dUMP + H2O <=> Deoxyuridine + Orthophosphate (R02102, EC 3.1.3.5). Catalysed by 5'-nucleotidase: EI427_21450; 5'/3'-nucleotidase: surE.
Deoxyuridine => dUMP. ATP + Deoxyuridine <=> ADP + dUMP (R02099, EC 2.7.1.21). Catalysed by thymidine kinase: EI427_13315.
dTMP => Thymidine. dTMP + H2O <=> Thymidine + Orthophosphate (R01569, EC 3.1.3.5). Catalysed by 5'-nucleotidase: EI427_21450; 5'/3'-nucleotidase: surE.
Thymidine => dTMP. ATP + Thymidine <=> ADP + dTMP (R01567, EC 2.7.1.21). Catalysed by thymidine kinase: EI427_13315.
dTTP => dTMP. dTTP + H2O <=> dTMP + Diphosphate (R11323, EC 3.6.1.-). Catalysed by nucleoside triphosphate pyrophosphatase: maf (EI427_06160).
UTP => UMP. UTP + H2O <=> UMP + Diphosphate (R00662, EC 3.6.1.-). Catalysed by nucleoside triphosphate pyrophosphatase: maf.
UTP => dUTP. UTP + Formate <=> dUTP + CO2 + H2O (R11635, EC 1.1.98.6). Catalysed by ribonucleoside-triphosphate reductase (formate): nrdD (EI427_08675).
CTP => CMP. CTP + H2O <=> CMP + Diphosphate (R00515, EC 3.6.1.-). Catalysed by nucleoside triphosphate pyrophosphatase: maf.
CMP => Cytidine. CMP + H2O <=> Cytidine + Orthophosphate (R00511, EC 3.1.3.5). Catalysed by 5'-nucleotidase: EI427_21450; 5'/3'-nucleotidase: surE.
dCMP => Deoxycytidine. dCMP + H2O <=> Deoxycytidine + Orthophosphate (R01664, EC 3.1.3.5). Catalysed by 5'-nucleotidase: EI427_21450; 5'/3'-nucleotidase: surE.
Deoxycytidine => dCMP. ATP + Deoxycytidine <=> ADP + dCMP (R01666, EC 2.7.1.74). Catalysed by deoxyadenosine/deoxycytidine kinase: EI427_20040, EI427_20045.
Deoxycytidine => Deoxyuridine. Deoxycytidine + H2O <=> Deoxyuridine + Ammonia (R02485, EC 3.5.4.5). Catalysed by cytidine deaminase: cdd (EI427_19190).
dCTP => dUTP. dCTP + H2O <=> dUTP + Ammonia (R02325, EC 3.5.4.13). Catalysed by dCTP deaminase: EI427_04545.
Cytidine => Uridine. Cytidine + H2O <=> Uridine + Ammonia (R01878, EC 3.5.4.5). Catalysed by cytidine deaminase: cdd.
CTP => dCTP. CTP + Formate <=> dCTP + CO2 + H2O (R11636, EC 1.1.98.6). Catalysed by ribonucleoside-triphosphate reductase (formate): nrdD.
3'-UMP => Uridine. 3'-UMP + H2O <=> Uridine + Orthophosphate (R01877, EC 3.1.3.6). Catalysed by 5'/3'-nucleotidase: surE.
3'-CMP => Cytidine. 3'-CMP + H2O <=> Cytidine + Orthophosphate (R02370, EC 3.1.3.6). Catalysed by 5'/3'-nucleotidase: surE.
